A pathway in Bos taurus.

Steps of the pathway (the order is not curated; it follows the arrows of the diagram):
1. LXR ligand -> NR1H3
2. NR1H3 -> NR1H3:Ligand complex
3. NR1H3:Ligand complex -> LXRE (NR1H3:Ligand:RXRA complex) (with RXRA [nucleus])

Also drawn, without a connecting line: (CYP7A1, FASN, SCD); (CYP3A4 (CYP3A76), CYP2B6); (ABCG8, ABCG5); SREBF1

Gene products (10): NR1H3, RXRA, ABCG8, CYP3A76, ABCG5, CYP2B6, CYP7A1, SREBF1, FASN, SCD

Small molecules: LXR ligand, Ligand

Pathway name: Liver X receptor pathway
Organism: Bos taurus. WikiPathways WP2874.
This pathway was inferred from Homo sapiens pathway WP2874.gpml (WP2874_r137749) with a 100.0% conversion rate.
Classified as: regulatory pathway

The liver X receptor (LXR) is a nuclear receptor involved in the regulation of liver-specific processes, such as cholesterol, fatty acid and glucose homeostasis.


Proteins on this pathway have targeted assays available via the CPTAC Assay Portal.

Diagram labels: TATA box; LXR target genes; Multi-drug resistance; Drug and steroid metabolism; Other; Transcription factors
Notes on components:
- NR1H3: nuclear receptor subfamily 1, group H, member 3
- RXRA: retinoid X receptor, alpha
- ABCG8: ATP-binding cassette, sub-family G (WHITE), member 8
- CYP3A4 (CYP3A76): cytochrome P450, family 3, subfamily A, polypeptide 4
- ABCG5: ATP-binding cassette, sub-family G (WHITE), member 5
- CYP2B6: cytochrome P450, family 2, subfamily B, polypeptide 6
- CYP7A1: cytochrome P450, family 7, subfamily A, polypeptide 1 , is not affected in human
- SREBF1: sterol regulatory element binding transcription factor 1
- FASN: fatty acid synthase
Literature for components:
- NR1H3: PMID 21908933
- RXRA: PMID 15610735, 11803135
- ABCG8: PMID 21908933
- CYP3A4 (CYP3A76): PMID 15581595
- ABCG5: PMID 21908933
- CYP2B6: PMID 15581595
- CYP7A1: PMID 15581595
- SREBF1: PMID 15581595
- FASN: PMID 15581595
References:
- Hariparsad N et al. (2009) Identification of pregnane-X receptor target genes and coactivator and corepressor binding to promoter elements in human hepatocytes. Nucleic Acids Res. PMID 19129222
- Bock KW (2011) From differential induction of UDP-glucuronosyltransferases in rat liver to characterization of responsible ligand-activated transcription factors, and their multilevel crosstalk in humans. Biochem Pharmacol. PMID 21420387
- Rodríguez-Sosa M et al. (2005) Over-production of IFN-gamma and IL-12 in AhR-null mice. FEBS Lett. PMID 16289099
- Lindsey S et al. . PMID 21226706
- Mandard S et al. (2004) Peroxisome proliferator-activated receptor alpha target genes. Cell Mol Life Sci. PMID 14999402
- Jeon MS et al. (2000) The murine IL-2 promoter contains distal regulatory elements responsive to the Ah receptor, a member of the evolutionarily conserved bHLH-PAS transcription factor family. J Immunol. PMID 11120824
- Weiss C et al. (2008) TCDD deregulates contact inhibition in rat liver oval cells via Ah receptor, JunD and cyclin A. Oncogene. PMID 17952121
- Gao H et al. (2008) Genome-wide identification of estrogen receptor alpha-binding sites in mouse liver. Mol Endocrinol. PMID 17901129
- Han S et al. (2009) Mechanism of vitamin D receptor inhibition of cholesterol 7alpha-hydroxylase gene transcription in human hepatocytes. Drug Metab Dispos. PMID 19106115
- Hashimoto K et al. (2011) Crosstalk of thyroid hormone receptor and liver X receptor in lipid metabolism and beyond [Review]. Endocr J. PMID 21908933
- Maglich JM et al. (2003) Identification of a novel human constitutive androstane receptor (CAR) agonist and its use in the identification of CAR target genes. J Biol Chem. PMID 12611900
- Pascussi JM et al. (2003) The expression of CYP2B6, CYP2C9 and CYP3A4 genes: a tangle of networks of nuclear and steroid receptors. Biochim Biophys Acta. PMID 12573484
- Drocourt L et al. (2002) Expression of CYP3A4, CYP2B6, and CYP2C9 is regulated by the vitamin D receptor pathway in primary human hepatocytes. J Biol Chem. PMID 11991950
- Vezina CM et al. (2004) Subchronic exposure to TCDD, PeCDF, PCB126, and PCB153: effect on hepatic gene expression. Environ Health Perspect. PMID 15598615
- Willson TM et al. (2002) PXR, CAR and drug metabolism. Nat Rev Drug Discov. PMID 12120277
- Wang JC et al. . PMID 15501915
- Le Vee M et al. (2010) Involvement of aryl hydrocarbon receptor in basal and 2,3,7,8-tetrachlorodibenzo-p-dioxin-induced expression of target genes in primary human hepatocytes. Toxicol In Vitro. PMID 20619336
- Weiss C et al. (2005) TCDD induces c-jun expression via a novel Ah (dioxin) receptor-mediated p38-MAPK-dependent pathway. Oncogene. PMID 15897893
- Marchand A et al. (2005) 2,3,7,8-Tetrachlorodibenzo-p-dioxin induces insulin-like growth factor binding protein-1 gene expression and counteracts the negative effect of insulin. Mol Pharmacol. PMID 15496506
- Li AC et al. (2004) PPAR- and LXR-dependent pathways controlling lipid metabolism and the development of atherosclerosis. J Lipid Res. PMID 15489539
- Cai Y et al. (2002) The role of hepatocyte RXR alpha in xenobiotic-sensing nuclear receptor-mediated pathways. Eur J Pharm Sci. PMID 11803135
- Hockley SL et al. (2007) AHR- and DNA-damage-mediated gene expression responses induced by benzo(a)pyrene in human cell lines. Chem Res Toxicol. PMID 17944540
- Rowlands JC et al. (1997) Aryl hydrocarbon receptor-mediated signal transduction. Crit Rev Toxicol. PMID 9099515
- Krogsdam AM et al. (2002) Nuclear receptor corepressor-dependent repression of peroxisome-proliferator-activated receptor delta-mediated transactivation. Biochem J. PMID 11903058
- Smoak KA et al. (2004) Mechanisms of glucocorticoid receptor signaling during inflammation. Mech Ageing Dev. PMID 15541765
- Rochette-Egly C et al. (2009) Dynamic and combinatorial control of gene expression by nuclear retinoic acid receptors (RARs). Nucl Recept Signal. PMID 19471584
- Maglich JM et al. (2004) The nuclear receptor CAR is a regulator of thyroid hormone metabolism during caloric restriction. J Biol Chem. PMID 15004031
- Gadaleta RM et al. (2010) Bile acids and their nuclear receptor FXR: Relevance for hepatobiliary and gastrointestinal disease. Biochim Biophys Acta. PMID 20399894
- Mimura J et al. (2003) Functional role of AhR in the expression of toxic effects by TCDD. Biochim Biophys Acta. PMID 12573486
- Echchgadda I et al. (2004) Dehydroepiandrosterone sulfotransferase is a target for transcriptional induction by the vitamin D receptor. Mol Pharmacol. PMID 14978251
- Echchgadda I et al. (2007) The xenobiotic-sensing nuclear receptors pregnane X receptor, constitutive androstane receptor, and orphan nuclear receptor hepatocyte nuclear factor 4alpha in the regulation of human steroid-/bile acid-sulfotransferase. Mol Endocrinol. PMID 17595319
- Timsit YE et al. (2007) CAR and PXR: the xenobiotic-sensing receptors. Steroids. PMID 17284330
- Fijten RR et al. (2013) Pathways for ligand activated nuclear receptors to unravel the genomic responses induced by hepatotoxicants. Curr Drug Metab. PMID 24261707
- Pavek P et al. (2008) Xenobiotic-induced transcriptional regulation of xenobiotic metabolizing enzymes of the cytochrome P450 superfamily in human extrahepatic tissues. Curr Drug Metab. PMID 18288955
- Xu RX et al. (2004) A structural basis for constitutive activity in the human CAR/RXRalpha heterodimer. Mol Cell. PMID 15610735
- Handschin C et al. (2005) Regulatory network of lipid-sensing nuclear receptors: roles for CAR, PXR, LXR, and FXR. Arch Biochem Biophys. PMID 15581595
- Tachibana K et al. . PMID 16197558
- Sugatani J et al. (2001) The phenobarbital response enhancer module in the human bilirubin UDP-glucuronosyltransferase UGT1A1 gene and regulation by the nuclear receptor CAR. Hepatology. PMID 11343253
- Köhle C et al. (2007) Coordinate regulation of Phase I and II xenobiotic metabolisms by the Ah receptor and Nrf2. Biochem Pharmacol. PMID 17266942
- Nilsson S et al. (2011) Estrogen receptors: therapies targeted to receptor subtypes. Clin Pharmacol Ther. PMID 21124311
- Haarmann-Stemmann T et al. (2009) Growth factors, cytokines and their receptors as downstream targets of arylhydrocarbon receptor (AhR) signaling pathways. Biochem Pharmacol. PMID 18848820
- . PMID 12573484